Glyoxylate cycle in Novosphingobium sediminis

Class: Carbohydrate metabolism. Proteins placed by automatic annotation (unreviewed entries).

Sub-pathway: (S)-malate from isocitrate
Step 2 of 2: malate synthase (EC 2.3.3.9). Genes: glcB (NSE01_26550, A0A512AM82)
  glyoxylate + acetyl-CoA + H2O = (S)-malate + CoA + H(+) [RHEA:18181]
